A KEGG organism pathway
Organism: Malus sylvestris (European crab apple) (Eukaryotes > Plants > Eudicots > Rose family)
Genes are placed on KEGG's reference pathway by orthology. The organism may not use every step.

[Reactions]
* Dopamine => 3,4-Dihydroxyphenylacetaldehyde. Dopamine + H2O + Oxygen <=> 3,4-Dihydroxyphenylacetaldehyde + Ammonia + Hydrogen peroxide (R04300, EC 1.4.3.21). Catalysed by primary-amine oxidase: LOC126591367 (126591367), AO1 (126596579), LOC126597606 (126597606), LOC126600732 (126600732), LOC126606287 (126606287), LOC126607835 (126607835), LOC126627122 (126627122).
* L-Tyrosine => 3,4-Dihydroxy-L-phenylalanine. Oxygen + 2 L-Tyrosine <=> 2 3,4-Dihydroxy-L-phenylalanine (R00031, EC 1.10.3.1). Catalysed by polyphenol oxidase: 126586436, 126587655.
* 3,4-Dihydroxy-L-phenylalanine => Dopamine. 3,4-Dihydroxy-L-phenylalanine <=> Dopamine + CO2 (R02080, EC 4.1.1.28). Catalysed by aromatic-L-amino-acid/L-tryptophan decarboxylase: AAS (126587365), 126628141.
* L-Tyrosine => 3-(4-Hydroxyphenyl)pyruvate. L-Tyrosine + 2-Oxoglutarate <=> 3-(4-Hydroxyphenyl)pyruvate + L-Glutamate (R00734, EC 2.6.1.1, 2.6.1.5). Catalysed by aspartate aminotransferase, chloroplastic: 126631857; tyrosine aminotransferase: 126588827, 126610961, 126610962, 126614344; aspartate aminotransferase, cytoplasmic: 126601379, 126631920, 126633405; aspartate aminotransferase, mitochondrial: ASP1 (126610250); bifunctional aspartate aminotransferase and glutamate/aspartate-prephenate aminotransferase: 126602376.
* L-Tyrosine => Tyramine. L-Tyrosine <=> Tyramine + CO2 (R00736, EC 4.1.1.28). Catalysed by aromatic-L-amino-acid/L-tryptophan decarboxylase: AAS, 126628141.

Name of this pathway: Isoquinoline alkaloid biosynthesis - Malus sylvestris (European crab apple)
KEGG pathway msyl00950
Class: Metabolism > Biosynthesis of other secondary metabolites
